# DNA replication - Xanthomonas campestris pv. campestris ATCC 33913
KEGG pathway xcc03030
Organism: Xanthomonas campestris pv. campestris ATCC 33913 (Prokaryotes > Bacteria > other Gammaproteobacteria > Xanthomonas)
Derived from the reference map by orthology, which does not show that the pathway is active here.
Class: Genetic Information Processing > Replication and repair

Genes
* dnaQ (XCC0988): DNA polymerase III epsilon chain [K02342; EC 2.7.7.7]
* dnaE1 (XCC1358): DNA polymerase III alpha chain [K02337; EC 2.7.7.7]
* dnaX (XCC1001): DNA polymerase III tau and gamma subunits [K02343; EC 2.7.7.7]
* holB (XCC1023): DNA polymerase III delta' subunit [K02341; EC 2.7.7.7]
* holA (XCC2617): DNA polymerase III delta subunit [K02340; EC 2.7.7.7]
* holC (XCC0648): DNA polymerase III holoenzyme chi subunit [K02339; EC 2.7.7.7]
* dnaN (XCC0002): DNA polymerase III beta chain [K02338; EC 2.7.7.7]
* dnaB (XCC1434): replicative DNA helicase [K02314; EC 5.6.2.3]
* dnaG (XCC3820): DNA primase [K02316; EC 2.7.7.101]
* ssb (XCC2735): single-stranded DNA binding protein [K03111]
* rnhA (XCC0987): ribonuclease H [K03469; EC 3.1.26.4]
* rnhB (XCC1359): ribonuclease HII [K03470; EC 3.1.26.4]
* polA (XCC4020): DNA polymerase I [K02335; EC 2.7.7.7]
* lig1 (XCC1570): DNA ligase [K01972; EC 6.5.1.2]
